Pyrimidine catabolism in Enterococcus gilvus ATCC BAA 350
Subsystem of AGORA2 Enterococcus gilvus ATCC BAA 350, a genome-scale metabolic model of Enterococcus gilvus ATCC BAA 350, version 2.01. It holds 13 reactions and 6 genes.

1. Cytosine Deaminase (CSND), EC 3.5.4.1
   cytosine + H2O + H+ => Ammonium + uracil  (cytosol)
   Genes: UKC_RS18050

2. Pyrimidine-Nucleoside Phosphorylase (Uracil) (PYNP2r), EC 2.4.2.2, 2.4.2.3
   phosphate + Uridine <=> alpha-D-Ribose 1-phosphate + uracil  (cytosol)
   Genes: UKC_RS05995

3. pyrimidine nucleoside phosphorylase cytosine (PYNP1r), EC 2.4.2.2
   cytosine + alpha-D-Ribose 1-phosphate <=> Cytidine + phosphate  (cytosol)
   Genes: UKC_RS05995

4. Cytidine Deaminase (CYTD), EC 3.5.4.5
   Cytidine + H2O + H+ => Ammonium + Uridine  (cytosol)
   Genes: UKC_RS06005

5. DCMP Deaminase (DCMPDA), EC 3.5.4.12
   dCMP + H2O + H+ <=> dUMP + Ammonium  (cytosol)
   Genes: UKC_RS12205

6. 5-Nucleotidase (dUMP) (NTD1), EC 3.1.3.5, 3.1.3.89
   dUMP + H2O => Deoxyuridine + phosphate  (cytosol)
   Genes: UKC_RS17575

7. DUTP Diphosphatase (DUTPDP), EC 3.6.1.-, 3.6.1.23, 3.6.1.9
   dUTP + H2O => dUMP + H+ + Diphosphate  (cytosol)
   Genes: UKC_RS19310

8. 5-Methylcytosine aminohydrolase (MCSNAH1r), EC 3.5.4.1
   5-Methylcytosine + H2O + H+ => Ammonium + Thymine  (cytosol)
   Genes: UKC_RS18050

9. 5-Nucleotidase (UMP) (NTD2), EC 3.1.3.5
   H2O + UMP => phosphate + Uridine  (cytosol)
   Genes: UKC_RS17575

10. 5-Nucleotidase (dCMP) (NTD3), EC 3.1.3.5, 3.1.3.89
   dCMP + H2O => Deoxycytidine + phosphate  (cytosol)
   Genes: UKC_RS17575

11. Deoxycytidine Deaminase (DCYTD), EC 3.5.4.5
   Deoxycytidine + H2O + H+ => Deoxyuridine + Ammonium  (cytosol)
   Genes: UKC_RS06005

12. 5-Nucleotidase (CMP) (NTD4), EC 3.1.3.5, 3.1.3.91
   CMP + H2O => Cytidine + phosphate  (cytosol)
   Genes: UKC_RS17575

13. 5-Nucleotidase (dTMP) (NTD5), EC 3.1.3.35, 3.1.3.5, 3.1.3.89
   dTMP + H2O => phosphate + Thymidine  (cytosol)
   Genes: UKC_RS17575

Genes: UKC_RS18050, UKC_RS06005, UKC_RS12205, UKC_RS19310, UKC_RS17575, UKC_RS05995